Malonyl-CoA biosynthesis in Streptococcus oralis subsp. dentisani

Class: Lipid metabolism. Proteins placed by automatic annotation (unreviewed entries).

Sub-pathway: malonyl-CoA from acetyl-CoA
Step 1 of 1: biotin carboxylase (EC 6.3.4.14). Genes: accC (CYK16_01300, A0A2I1UG28)
  N(6)-biotinyl-L-lysyl-[protein] + hydrogencarbonate + ATP = N(6)-carboxybiotinyl-L-lysyl-[protein] + ADP + phosphate + H(+) [RHEA:13501]
Step 1 of 1: acetyl-CoA carboxytransferase (EC 2.1.3.15). Genes: accD (CYK16_01295, A0A2I1UG19), accA (CYK16_01290, A0A2I1UG62)
  N(6)-carboxybiotinyl-L-lysyl-[protein] + acetyl-CoA = N(6)-biotinyl-L-lysyl-[protein] + malonyl-CoA [RHEA:54728]
